Pathway: Acarbose and validamycin biosynthesis - Pseudodesulfovibrio sediminis
KEGG pathway psef00525
Organism: Pseudodesulfovibrio sediminis (Prokaryotes > Bacteria > Thermodesulfobacteriota > Pseudodesulfovibrio)
The steps and any description are KEGG's general ones. This genome's genes are matched to them by orthology.
Class: Metabolism > Biosynthesis of other secondary metabolites

## Reactions
- D-Glucose 1-phosphate => dTDP-glucose. dTTP + D-Glucose 1-phosphate <=> Diphosphate + dTDP-glucose (R02328, EC 2.7.7.24). Catalysed by glucose-1-phosphate thymidylyltransferase: rmlA (PSDVSF_07220).
- dTDP-glucose => dTDP-4-oxo-6-deoxy-D-glucose. dTDP-glucose <=> dTDP-4-oxo-6-deoxy-D-glucose + H2O (R06513, EC 4.2.1.46). Catalysed by dTDP-glucose 4,6-dehydratase: rfbB (PSDVSF_06870).

## Compounds on the reference map, across all species
D-Glucose 1-phosphate; dTDP-glucose; dTDP-4-amino-4,6-dideoxy-D-glucose; Acarbose; dTDP-4-oxo-6-deoxy-D-glucose; Validamycin A; 2-epi-5-epi-Valiolone; 2-epi-5-epi-Valiolone 7-phosphate; 5-epi-Valiolone 7-phosphate; 5-epi-Valiolone; 2-Keto-5-epi-valiolone; Valienone; Valienone 7-phosphate; Salbostatin; Cetoniacytone A; Validoxylamine A; alpha-D-Sedoheptulopyranose 7-phosphate; Acarbose 7IV-phosphate; 5-epi-Valiolol 7-phosphate; 1-epi-Valienol 7-phosphate; 1,7-Diphospho-1-epi-valienol; NDP-1-epi-valienol 7-phosphate; dTDP-acarviose-7-phosphate; 1-epi-Valienol 1-phosphate; NDP-1-epi-valienol; Salbostatin 6'-phosphate; Validamine 7-phosphate; Validone 7-phosphate; Validoxylamine A 7'-phosphate; 2-Amino-5-epi-valiolone; 2-Aminovalienone; Cetoniacytone B; Validamycin B; Valienol 1-phosphate; GDP-valienol; Valienol 7-phosphate

## Related pathways
- Pentose phosphate pathway; Amino sugar and nucleotide sugar metabolism
